Gut microbiome atlas model msp_0991: Riboflavin metabolism
Organism: unclassified Bacteroidales (metagenomic species pangenome msp_0991)
3 reactions.
The model file names no subsystems; reactions are grouped by the subsystem or pathway that their identifiers have in BiGG, VMH, KEGG or MetaCyc, so a group may be only a fragment of its pathway.

reaction | equation | compartment | EC | gene rule | PMID
rxn00392: ATP:riboflavin 5'-phosphotransferase | ATP + Riboflavin -> ADP + FMN | cytosol | 2.7.1.26 | - | -
rxn00122: ATP:FMN adenylyltransferase | ATP + FMN -> PPi + FAD | cytosol | 2.7.7.2 | - | -
rxn05039: pyrimidine phosphatase | H2O + 5-Amino-6--5-phosphoribitylaminouracil -> Phosphate + H+ + 4--1-D-Ribitylamino-5-aminouracil | cytosol | 3.1.3.- | - | -